Acylcarnitine 3,8-Dihydroxydodecanoylcarnitine (SMP0124087, PW125543)

Organism: Homo sapiens
Category: Metabolite Pathway / Metabolic

Summary:
3,8-Dihydroxydodecanoylcarnitine is an acylcarnitine. The general role of acylcarnitines is to transport acyl-groups, organic acids and fatty acids, from the cytoplasm into the mitochondria so that they can be broken down to produce energy. As part of this process, 3,8-dihydroxydodecanoic acid is first transported into the cell via the long-chain fatty acid transport protein 1 (FATP1). Once inside the cell it undergoes a reaction to form an acyl-CoA derivative called 3,8-dihydroxydodecanoyl-CoA. This reaction is facilitated by the long-chain fatty-acid CoA ligase 1 protein, which adds a CoA moiety to appropriate acyl groups. Many acyl-CoA groups will then further react with other zwitterionic compounds such as carnitine (to form acylcarnitines) and amino acids (to form acyl amides). The carnitine needed to form acylcarnitines inside the cell is transported into the cell by the organic cation/carnitine transporter 2. In forming an acylcarnitine derivative, 3,8-dihydroxydodecanoyl-CoA reacts with L-carnitine to form 3,8-dihydroxydodecanoylcarnitine. This reaction is catalyzed by carnitine O-palmitoyltransferase. This enzyme resides in the mitochondrial outer membrane. While this reaction takes place, the 3,8-dihydroxydodecanoylcarnitine is moved into the mitochondrial intermembrane space. Following the reaction, the newly synthesized acylcarnitine is transported into the mitochondrial matrix by a mitochondrial carnitine/acylcarnitine carrier protein found in the mitochondrial inner membrane. Once in the matrix, 3,8-dihydroxydodecanoylcarnitine can react with the carnitine O-palmitoyltransferase 2 enzyme found in the mitochondrial inner membrane to once again form 3,8-dihydroxydodecanoyl-CoA and L-carnitine. 3,8-Dihydroxydodecanoyl-CoA then enters into the mitochondrial beta-oxidation pathway to form aceytl-CoA. Acetyl-CoA can go on to enter the TCA cycle, or it can react with L-carnitine to form L-acetylcarnitine in a reaction catalyzed by Carnitine O-acetyltransferase. This reaction can occur in both directions, and L-acetylcarnitine and CoA can react to form acetyl-CoA and L-carnitine in certain circumstances. Finally, acetyl-CoA in the cytosol can be catalyzed by acetyl-CoA carboxylase 1 to form malonyl-CoA, which inhibits the action of carnitine O-palmitoyltransferase 1, thereby preventing 3,8-dihydroxydodecanoylcarnitine from forming and thereby preventing it from being transported into the mitochondria.

Proteins:
Carnitine O-palmitoyltransferase 1, liver isoform (CPT1A, P50416); Long-chain fatty acid transport protein 1 (SLC27A1, Q6PCB7); Mitochondrial carnitine/acylcarnitine carrier protein (SLC25A20, O43772); Long-chain-fatty-acid--CoA ligase 1 (ACSL1, P33121); Acetyl-CoA carboxylase 1 (ACACA, Q13085); Malonyl-CoA decarboxylase, mitochondrial (MLYCD, O95822); Carnitine O-palmitoyltransferase 2, mitochondrial (CPT2, P23786); Carnitine O-acetyltransferase (CRAT, P43155); Transporter

Genes in the diagram:
SLC22A5

Compounds and other labels in the diagram:
Acetyl-CoA; Adenosine monophosphate; Adenosine triphosphate; Biotin; Carbon dioxide; Coenzyme A; Fatty Acids; L-Acetylcarnitine; L-Carnitine; Magnesium; Malonyl-CoA; Manganese; Pyrophosphate

Reactions among these elements:
1. Malonyl-CoA => Acetyl-CoA + Carbon dioxide; enzyme: Malonyl-CoA decarboxylase, mitochondrial (MLYCD)
2. Acetyl-CoA + L-Carnitine <=> L-Acetylcarnitine + Coenzyme A; enzyme: Carnitine O-acetyltransferase (CRAT)
3. L-Acetylcarnitine + L-Carnitine => Acetyl-CoA + Coenzyme A; enzyme: Carnitine O-acetyltransferase (CRAT)
4. Acetyl-CoA => Malonyl-CoA; enzyme: Acetyl-CoA carboxylase 1 (ACACA)

References:
PMID 1607358, PMID 8584017, PMID 14702039, PMID 12189492, PMID 7892212